Organism: Vibrio eleionomae. Proteins placed by automatic annotation (unreviewed entries).

Sub-pathway: XMP from xanthine
Step 1 of 1: xanthine phosphoribosyltransferase (EC 2.4.2.22); hypoxanthine phosphoribosyltransferase (EC 2.4.2.8). Genes: gpt (F9817_00500, A0A7X4RSM6)
  XMP + diphosphate = xanthine + 5-phospho-alpha-D-ribose 1-diphosphate [RHEA:10800]
  GMP + diphosphate = guanine + 5-phospho-alpha-D-ribose 1-diphosphate [RHEA:25424]
  IMP + diphosphate = hypoxanthine + 5-phospho-alpha-D-ribose 1-diphosphate [RHEA:17973]

Pathway: XMP biosynthesis via salvage pathway (purine metabolism) in Vibrio eleionomae.
